One subsystem of Gut microbiome atlas model msp_1626, a genome-scale metabolic model of unclassified Oscillospiraceae (metagenomic species pangenome msp_1626): 12 reactions.
The model file names no subsystems; reactions are grouped by the subsystem or pathway that their identifiers have in BiGG, VMH, KEGG or MetaCyc, so a group may be only a fragment of its pathway.

- H2O + L-Arginine => NH3 + Citrulline in the cytosol. L-Arginine iminohydrolase (EC 3.5.3.6), no gene assigned.
- L-Arginine + H+ => CO2 + Agmatine in the cytosol. L-Arginine carboxy-lyase (EC 4.1.1.19), no gene assigned.
- H2O + Agmatine => NH3 + N-Carbamoylputrescine in the cytosol. Agmatine iminohydrolase (EC 3.5.3.12), no gene assigned.
- H2O + 2 H+ + N-Carbamoylputrescine => CO2 + NH3 + Putrescine in the cytosol. N-Carbamoylputrescine amidohydrolase (EC 3.5.1.53), no gene assigned.
- Acetyl-CoA + Putrescine => CoA + H+ + N-Acetylputrescine in the cytosol. Acetyl-CoA:alkane-alpha,omega-diamine N-acetyltransferase (EC 2.3.1.57), no gene assigned.
- 2-Oxoglutarate + Putrescine <=> L-Glutamate + 4-Aminobutanal in the cytosol. putrescine:2-oxoglutarate aminotransferase (EC 2.6.1.29, 2.6.1.82), no gene assigned.
- H2O + NAD + 4-Aminobutanal => NADH + 2 H+ + GABA in the cytosol. 4-aminobutanal:NAD+ 1-oxidoreductase (EC 1.2.1.19, 1.2.1.3), no gene assigned.
- NAD + L-Proline <=> NADH + H+ + 1-Pyrroline-5-carboxylate in the cytosol. L-Proline:NAD+ 5-oxidoreductase (EC 1.5.1.2), no gene assigned.
- NADP + L-Proline <=> NADPH + H+ + 1-Pyrroline-5-carboxylate in the cytosol. L-Proline:NADP+ 5-oxidoreductase (EC 1.5.1.2), no gene assigned.
- NAD + trans-4-Hydroxy-L-proline <=> NADH + H+ + 3-Hydroxy-L-1-pyrroline-5-carboxylate in the cytosol. trans-4-Hydroxy-L-proline:NAD+ 5-oxidoreductase (EC 1.5.1.2, 1.5.1.12), no gene assigned.
- NADP + trans-4-Hydroxy-L-proline <=> NADPH + H+ + 3-Hydroxy-L-1-pyrroline-5-carboxylate in the cytosol. trans-4-Hydroxy-L-proline:NADP+ 5-oxidoreductase (EC 1.5.1.2, 1.5.1.12), no gene assigned.
- NADP + Phosphate + L-Glutamate5-semialdehyde <=> NADPH + L-Glutamyl 5-phosphate in the cytosol. L-Glutamate-5-semialdehyde:NADP+ 5-oxidoreductase (phosphorylationg) (EC 1.2.1.41), no gene assigned.

Subsystem: Arginine and proline metabolism